D-alanine biosynthesis in Anoxybacillus suryakundensis

Class: Amino-acid biosynthesis. Proteins placed by automatic annotation (unreviewed entries).

Sub-pathway: D-alanine from L-alanine
Step 1 of 1: alanine racemase (EC 5.1.1.1). Genes: Ga0061060_12225 (A0A0K6GRA5)
  L-alanine = D-alanine [RHEA:20249]
